Vradi04g01740 targets
Vigna radiata, PlantRegMap

Method: promoter scan with the factor's binding motif, no further support

Genes with the motif in their promoter (1493):
Vradi0007s00460, Vradi0007s00600, Vradi0007s00790, Vradi0007s01000, Vradi0007s01100, Vradi0007s01140, Vradi0007s01280, Vradi0007s01480, Vradi0007s01780, Vradi0007s01940, Vradi0007s02330, Vradi0007s02400, Vradi0007s02440, Vradi0007s02500, Vradi0007s02620, Vradi0023s00250, Vradi0023s00530, Vradi0023s00740, Vradi0023s00780, Vradi0023s00840, Vradi0023s00920, Vradi0023s00940, Vradi0043s00260, Vradi0043s00390, Vradi0043s00400,
Vradi0043s00500, Vradi0043s00660, Vradi0043s00830, Vradi0048s00230, Vradi0048s00430, Vradi0048s00450, Vradi0048s00510, Vradi0051s00150, Vradi0051s00270, Vradi0051s00380, Vradi0051s00390, Vradi0051s00420, Vradi0051s00480, Vradi0070s00050, Vradi0070s00340, Vradi0070s00450, Vradi0073s00220, Vradi0073s00340, Vradi0073s00370, Vradi0083s00280, Vradi0083s00290, Vradi0083s00440, Vradi0083s00570, Vradi0083s00630, Vradi0083s00690,
Vradi0083s00920, Vradi0083s01080, Vradi0083s01090, Vradi0083s01110, Vradi0083s01160, Vradi0083s01200, Vradi0086s00180, Vradi0086s00220, Vradi0086s00320, Vradi0086s00420, Vradi0086s00470, Vradi0086s00490, Vradi0086s00680, Vradi0095s00120, Vradi0095s00150, Vradi0100s00040, Vradi0100s00120, Vradi0100s00270, Vradi0108s00020, Vradi0108s00070, Vradi0108s00110, Vradi0108s00130, Vradi0108s00180, Vradi0108s00220, Vradi0122s00170,
Vradi0122s00320, Vradi0129s00150, Vradi0129s00270, Vradi0131s00150, Vradi0131s00180, Vradi0133s00020, Vradi0133s00090, Vradi0134s00050, Vradi0134s00130, Vradi0134s00140, Vradi0134s00290, Vradi0134s00370, Vradi0134s00530, Vradi0137s00040, Vradi0137s00070, Vradi0137s00080, Vradi0147s00040, Vradi0149s00070, Vradi0153s00140, Vradi0153s00150, Vradi0153s00260, Vradi0153s00470, Vradi0153s00540, Vradi0154s00060, Vradi0154s00140,
Vradi0154s00190, Vradi0154s00200, Vradi0154s00210, Vradi0154s00250, Vradi0154s00420, Vradi0158s00250, Vradi0158s00410, Vradi0158s00420, Vradi0158s00500, Vradi0160s00080, Vradi0160s00200, Vradi0161s00280, Vradi0161s00380, Vradi0161s00490, Vradi0161s00590, Vradi0165s00070, Vradi0167s00010, Vradi0167s00110, Vradi0167s00180, Vradi0169s00050, Vradi0169s00220, Vradi0170s00060, Vradi0170s00130, Vradi0170s00190, Vradi0174s00010,
Vradi0176s00030, Vradi0178s00010, Vradi0178s00060, Vradi0179s00320, Vradi0179s00440, Vradi0180s00040, Vradi0180s00080, Vradi0183s00030, Vradi0183s00050, Vradi0183s00070, Vradi0183s00080, Vradi0183s00270, Vradi0183s00280, Vradi0183s00310, Vradi0183s00350, Vradi0184s00030, Vradi0184s00040, Vradi0184s00070, Vradi0184s00130, Vradi0184s00180, Vradi0184s00270, Vradi0184s00310, Vradi0187s00110, Vradi0189s00020, Vradi0189s00040,
Vradi0190s00010, Vradi0190s00180, Vradi0190s00300, Vradi0190s00330, Vradi0190s00350, Vradi0194s00310, Vradi0195s00010, Vradi0198s00220, Vradi01g00120, Vradi01g00160, Vradi01g00570, Vradi01g00690, Vradi01g00710, Vradi01g00810, Vradi01g00990, Vradi01g01170, Vradi01g01240, Vradi01g01370, Vradi01g01400, Vradi01g01490, Vradi01g01570, Vradi01g01590, Vradi01g01630, Vradi01g01810, Vradi01g01990,
Vradi01g02320, Vradi01g02400, Vradi01g02420, Vradi01g02500, Vradi01g02540, Vradi01g02910, Vradi01g02960, Vradi01g03100, Vradi01g03130, Vradi01g03540, Vradi01g03900, Vradi01g04180, Vradi01g04550, Vradi01g04990, Vradi01g05040, Vradi01g05280, Vradi01g05380, Vradi01g05400, Vradi01g05440, Vradi01g05560, Vradi01g05740, Vradi01g05840, Vradi01g06070, Vradi01g06220, Vradi01g06270,
Vradi01g06450, Vradi01g07120, Vradi01g07180, Vradi01g07250, Vradi01g07420, Vradi01g07490, Vradi01g07510, Vradi01g07520, Vradi01g07580, Vradi01g07710, Vradi01g07740, Vradi01g07970, Vradi01g08100, Vradi01g08280, Vradi01g08410, Vradi01g08480, Vradi01g08550, Vradi01g08890, Vradi01g08900, Vradi01g08990, Vradi01g09110, Vradi01g09130, Vradi01g09570, Vradi01g09660, Vradi01g10010,
Vradi01g10200, Vradi01g10210, Vradi01g10280, Vradi01g10290, Vradi01g10380, Vradi01g10390, Vradi01g10670, Vradi01g10940, Vradi01g11010, Vradi01g11090, Vradi01g11130, Vradi01g11160, Vradi01g11320, Vradi01g11460, Vradi01g11470, Vradi01g11520, Vradi01g11690, Vradi01g11730, Vradi01g12030, Vradi01g12130, Vradi01g12230, Vradi01g12340, Vradi01g12390, Vradi01g12400, Vradi01g12570,
Vradi01g12610, Vradi01g12690, Vradi01g12970, Vradi01g13330, Vradi01g13420, Vradi01g13510, Vradi01g13520, Vradi01g13630, Vradi01g13710, Vradi01g13860, Vradi01g13980, Vradi01g13990, Vradi01g14130, Vradi01g14190, Vradi01g14580, Vradi01g14630, Vradi01g14780, Vradi0201s00190, Vradi0206s00040, Vradi0214s00100, Vradi0215s00360, Vradi0215s00440, Vradi0216s00040, Vradi0216s00050, Vradi0222s00030,
Vradi0222s00040, Vradi0222s00080, Vradi0223s00300, Vradi0227s00080, Vradi0228s00070, Vradi0228s00130, Vradi0230s00020, Vradi0230s00060, Vradi0230s00080, Vradi0233s00020, Vradi0234s00260, Vradi0234s00360, Vradi0236s00060, Vradi0246s00080, Vradi0246s00110, Vradi0246s00120, Vradi0246s00270, Vradi0246s00280, Vradi0250s00050, Vradi0251s00040, Vradi0251s00050, Vradi0252s00060, Vradi0253s00010, Vradi0253s00020, Vradi0261s00120,
Vradi0264s00200, Vradi0267s00090, Vradi0268s00120, Vradi0269s00040, Vradi0269s00060, Vradi0271s00020, Vradi0271s00030, Vradi0275s00130, Vradi0278s00040, Vradi0281s00140, Vradi0282s00120, Vradi0283s00080, Vradi0289s00020, Vradi0293s00120, Vradi02g00030, Vradi02g00060, Vradi02g00160, Vradi02g00230, Vradi02g00370, Vradi02g00410, Vradi02g00450, Vradi02g00750, Vradi02g00840, Vradi02g00880, Vradi02g01010,
Vradi02g01040, Vradi02g01700, Vradi02g01890, Vradi02g02000, Vradi02g02230, Vradi02g02860, Vradi02g02920, Vradi02g02980, Vradi02g03020, Vradi02g03040, Vradi02g03130, Vradi02g03310, Vradi02g03630, Vradi02g03750, Vradi02g04190, Vradi02g04620, Vradi02g04720, Vradi02g04950, Vradi02g05210, Vradi02g05580, Vradi02g05640, Vradi02g05850, Vradi02g05860, Vradi02g06040, Vradi02g06270,
Vradi02g06520, Vradi02g06630, Vradi02g06650, Vradi02g06700, Vradi02g07080, Vradi02g07090, Vradi02g07270, Vradi02g07380, Vradi02g07400, Vradi02g07440, Vradi02g07720, Vradi02g08060, Vradi02g08350, Vradi02g08410, Vradi02g08590, Vradi02g08790, Vradi02g08830, Vradi02g09060, Vradi02g09280, Vradi02g09520, Vradi02g09560, Vradi02g09740, Vradi02g09790, Vradi02g09810, Vradi02g09830,
Vradi02g09920, Vradi02g09960, Vradi02g10040, Vradi02g10050, Vradi02g10180, Vradi02g10190, Vradi02g10260, Vradi02g10330, Vradi02g10360, Vradi02g10370, Vradi02g10460, Vradi02g10500, Vradi02g10510, Vradi02g10560, Vradi02g10670, Vradi02g10780, Vradi02g10950, Vradi02g11170, Vradi02g11490, Vradi02g11520, Vradi02g11780, Vradi02g11990, Vradi02g12170, Vradi02g12220, Vradi02g12860,
Vradi02g12930, Vradi02g13080, Vradi02g13300, Vradi02g13310, Vradi02g13360, Vradi02g13410, Vradi02g13780, Vradi02g13830, Vradi02g14050, Vradi02g14100, Vradi02g14110, Vradi0301s00050, Vradi0303s00020, Vradi0303s00050, Vradi0304s00050, Vradi0309s00050, Vradi0310s00080, Vradi0319s00010, Vradi0320s00010, Vradi0322s00030, Vradi0322s00060, Vradi0323s00030, Vradi0324s00050, Vradi0327s00090, Vradi0332s00170,
Vradi0332s00200, Vradi0332s00260, Vradi0338s00020, Vradi0338s00060, Vradi0341s00010, Vradi0343s00030, Vradi0343s00040, Vradi0347s00060, Vradi0350s00010, Vradi0352s00090, Vradi0357s00080, Vradi0360s00050, Vradi0363s00130, Vradi0363s00190, Vradi0364s00050, Vradi0364s00070, Vradi0364s00110, Vradi0372s00030, Vradi0373s00090, Vradi0374s00130, Vradi0380s00090, Vradi0381s00020, Vradi0384s00010, Vradi0384s00030, Vradi0385s00010,
Vradi0385s00080, Vradi0386s00010, Vradi0387s00020, Vradi0389s00060, Vradi0391s00010, Vradi0394s00040, Vradi0398s00010, Vradi0399s00060, Vradi03g00040, Vradi03g00380, Vradi03g00670, Vradi03g00740, Vradi03g01230, Vradi03g01270, Vradi03g01280, Vradi03g01480, Vradi03g01660, Vradi03g01720, Vradi03g01950, Vradi03g01960, Vradi03g02190, Vradi03g02410, Vradi03g02900, Vradi03g03060, Vradi03g03120,
Vradi03g03280, Vradi03g03390, Vradi03g03680, Vradi03g03710, Vradi03g03970, Vradi03g04020, Vradi03g04040, Vradi03g04240, Vradi03g04270, Vradi03g04310, Vradi03g04490, Vradi03g04520, Vradi03g04620, Vradi03g04700, Vradi03g04960, Vradi03g05150, Vradi03g05430, Vradi03g05640, Vradi03g05750, Vradi03g05810, Vradi03g05960, Vradi03g06060, Vradi03g06250, Vradi03g06380, Vradi03g06410,
Vradi03g06490, Vradi03g06500, Vradi03g06570, Vradi03g06580, Vradi03g06610, Vradi03g06870, Vradi03g06960, Vradi03g07070, Vradi03g07210, Vradi03g07350, Vradi03g07400, Vradi03g07600, Vradi03g07750, Vradi03g07830, Vradi03g07880, Vradi03g08170, Vradi03g08610, Vradi03g08820, Vradi03g09250, Vradi03g09290, Vradi03g09500, Vradi03g09630, Vradi03g09790, Vradi03g10060, Vradi0403s00010,
Vradi0403s00060, Vradi0405s00010, Vradi0414s00020, Vradi0417s00010, Vradi0418s00020, Vradi0421s00130, Vradi0425s00080, Vradi0427s00030, Vradi0428s00010, Vradi0428s00020, Vradi0428s00030, Vradi0436s00010, Vradi0438s00050, Vradi0442s00020, Vradi0442s00060, Vradi0445s00020, Vradi0452s00020, Vradi0456s00010, Vradi0457s00010, Vradi0464s00010, Vradi0473s00010, Vradi0477s00030, Vradi0498s00010, Vradi0499s00010, Vradi04g00100,
Vradi04g00160, Vradi04g00270, Vradi04g00310, Vradi04g00410, Vradi04g00570, Vradi04g00980, Vradi04g01030, Vradi04g01120, Vradi04g01180, Vradi04g01300, Vradi04g01310, Vradi04g01670, Vradi04g01730, Vradi04g02030, Vradi04g02200, Vradi04g02480, Vradi04g02490, Vradi04g02610, Vradi04g02690, Vradi04g02830, Vradi04g03530, Vradi04g03710, Vradi04g03830, Vradi04g03880, Vradi04g04010,
Vradi04g04070, Vradi04g04240, Vradi04g04300, Vradi04g04520, Vradi04g04710, Vradi04g04730, Vradi04g04800, Vradi04g04850, Vradi04g04890, Vradi04g04970, Vradi04g05360, Vradi04g05560, Vradi04g05810, Vradi04g05950, Vradi04g06010, Vradi04g06320, Vradi04g06340, Vradi04g06390, Vradi04g06830, Vradi04g06980, Vradi04g07120, Vradi04g07340, Vradi04g07490, Vradi04g07690, Vradi04g07770,
Vradi04g08260, Vradi04g08360, Vradi04g08440, Vradi04g08580, Vradi04g08690, Vradi04g08750, Vradi04g08830, Vradi04g08860, Vradi04g09020, Vradi04g09030, Vradi04g09070, Vradi04g09100, Vradi04g09150, Vradi04g09390, Vradi04g09400, Vradi04g09810, Vradi04g09910, Vradi04g10000, Vradi04g10290, Vradi04g10460, Vradi04g10570, Vradi04g10650, Vradi04g10960, Vradi04g11070, Vradi04g11170,
Vradi04g11220, Vradi04g11230, Vradi04g11590, Vradi04g11630, Vradi0518s00010, Vradi0585s00010, Vradi05g00010, Vradi05g00230, Vradi05g00360, Vradi05g01020, Vradi05g01430, Vradi05g01510, Vradi05g01550, Vradi05g01610, Vradi05g01780, Vradi05g01790, Vradi05g01900, Vradi05g01940, Vradi05g01990, Vradi05g02250, Vradi05g02630, Vradi05g02670, Vradi05g02710, Vradi05g02850, Vradi05g02860,
Vradi05g03210, Vradi05g03220, Vradi05g03390, Vradi05g03400, Vradi05g03960, Vradi05g04060, Vradi05g04120, Vradi05g04410, Vradi05g04690, Vradi05g04750, Vradi05g04780, Vradi05g04790, Vradi05g04840, Vradi05g04940, Vradi05g05370, Vradi05g05420, Vradi05g05430, Vradi05g05530, Vradi05g05680, Vradi05g06670, Vradi05g07060, Vradi05g07130, Vradi05g07160, Vradi05g07530, Vradi05g07590,
Vradi05g07600, Vradi05g07970, Vradi05g08140, Vradi05g08270, Vradi05g08450, Vradi05g09200, Vradi05g09260, Vradi05g09350, Vradi05g09590, Vradi05g09640, Vradi05g09930, Vradi05g10080, Vradi05g10140, Vradi05g10350, Vradi05g10410, Vradi05g11090, Vradi05g11100, Vradi05g11430, Vradi05g11450, Vradi05g11600, Vradi05g11690, Vradi05g12090, Vradi05g12170, Vradi05g12240, Vradi05g12290,
Vradi05g12510, Vradi05g12600, Vradi05g12650, Vradi05g12780, Vradi05g12890, Vradi05g13000, Vradi05g13010, Vradi05g13310, Vradi05g13620, Vradi05g13670, Vradi05g13700, Vradi05g14020, Vradi05g14100, Vradi05g14290, Vradi05g14460, Vradi05g14470, Vradi05g14950, Vradi05g14960, Vradi05g15300, Vradi05g15360, Vradi05g15460, Vradi05g15500, Vradi05g15560, Vradi05g15640, Vradi05g15860,
Vradi05g15970, Vradi05g16010, Vradi05g16190, Vradi05g16200, Vradi05g16310, Vradi05g16570, Vradi05g16610, Vradi05g16920, Vradi05g16990, Vradi05g17250, Vradi05g17260, Vradi05g17700, Vradi05g18370, Vradi05g18550, Vradi05g18590, Vradi05g18850, Vradi05g19270, Vradi05g19420, Vradi05g19570, Vradi05g19590, Vradi05g19640, Vradi05g19960, Vradi05g19990, Vradi05g20340, Vradi05g20390,
Vradi05g20560, Vradi05g20720, Vradi05g20760, Vradi05g21130, Vradi05g21290, Vradi05g21310, Vradi05g21590, Vradi05g21880, Vradi05g21900, Vradi05g21950, Vradi05g22000, Vradi05g22030, Vradi05g22090, Vradi05g22160, Vradi05g22170, Vradi05g22250, Vradi05g22680, Vradi05g22830, Vradi05g23100, Vradi05g23120, Vradi05g23270, Vradi05g23580, Vradi0629s00010, Vradi0656s00010, Vradi0695s00010,
Vradi06g00060, Vradi06g00100, Vradi06g00120, Vradi06g00230, Vradi06g00270, Vradi06g00300, Vradi06g00310, Vradi06g00370, Vradi06g00520, Vradi06g00740, Vradi06g00810, Vradi06g01200, Vradi06g01250, Vradi06g01530, Vradi06g01610, Vradi06g01710, Vradi06g01820, Vradi06g02530, Vradi06g02590, Vradi06g02640, Vradi06g02830, Vradi06g02930, Vradi06g03210, Vradi06g03850, Vradi06g03880,
Vradi06g03920, Vradi06g03930, Vradi06g04110, Vradi06g04270, Vradi06g04300, Vradi06g04330, Vradi06g04410, Vradi06g04580, Vradi06g04610, Vradi06g04720, Vradi06g04890, Vradi06g05090, Vradi06g05180, Vradi06g05190, Vradi06g05280, Vradi06g05370, Vradi06g05630, Vradi06g05760, Vradi06g05890, Vradi06g06120, Vradi06g06330, Vradi06g06520, Vradi06g06530, Vradi06g06550, Vradi06g06640,
Vradi06g06650, Vradi06g06730, Vradi06g07000, Vradi06g07040, Vradi06g07050, Vradi06g07100, Vradi06g07170, Vradi06g07410, Vradi06g07420, Vradi06g07690, Vradi06g07910, Vradi06g07920, Vradi06g08010, Vradi06g08050, Vradi06g08130, Vradi06g08140, Vradi06g08210, Vradi06g08430, Vradi06g08500, Vradi06g08800, Vradi06g08870, Vradi06g09310, Vradi06g09560, Vradi06g09640, Vradi06g09660,
Vradi06g09710, Vradi06g09890, Vradi06g09920, Vradi06g10140, Vradi06g10160, Vradi06g10200, Vradi06g10270, Vradi06g10500, Vradi06g10510, Vradi06g10780, Vradi06g10850, Vradi06g10860, Vradi06g10870, Vradi06g10950, Vradi06g11070, Vradi06g11150, Vradi06g11330, Vradi06g11340, Vradi06g11430, Vradi06g11450, Vradi06g11480, Vradi06g11510, Vradi06g11720, Vradi06g11740, Vradi06g11810,
Vradi06g12210, Vradi06g12640, Vradi06g12900, Vradi06g12940, Vradi06g12970, Vradi06g13000, Vradi06g13080, Vradi06g13190, Vradi06g13370, Vradi06g13440, Vradi06g13720, Vradi06g13780, Vradi06g13790, Vradi06g14060, Vradi06g14070, Vradi06g14320, Vradi06g14570, Vradi06g14600, Vradi06g14760, Vradi06g14770, Vradi06g14800, Vradi06g14810, Vradi06g14910, Vradi06g15130, Vradi06g15190,
Vradi06g15360, Vradi06g15730, Vradi06g15760, Vradi06g15800, Vradi06g15880, Vradi06g16120, Vradi06g16200, Vradi06g16300, Vradi06g16490, Vradi06g16560, Vradi06g16720, Vradi07g00040, Vradi07g00120, Vradi07g00160, Vradi07g00220, Vradi07g00480, Vradi07g00610, Vradi07g00880, Vradi07g01470, Vradi07g01840, Vradi07g01880, Vradi07g02180, Vradi07g02260, Vradi07g02400, Vradi07g02410,
Vradi07g02640, Vradi07g02680, Vradi07g02700, Vradi07g02830, Vradi07g03050, Vradi07g03140, Vradi07g03200, Vradi07g03420, Vradi07g03640, Vradi07g03680, Vradi07g03750, Vradi07g03920, Vradi07g04020, Vradi07g04060, Vradi07g04140, Vradi07g04320, Vradi07g04730, Vradi07g04750, Vradi07g04970, Vradi07g05090, Vradi07g05160, Vradi07g05410, Vradi07g05470, Vradi07g05480, Vradi07g05490,
Vradi07g05660, Vradi07g05780, Vradi07g05800, Vradi07g06140, Vradi07g06360, Vradi07g06980, Vradi07g07100, Vradi07g07320, Vradi07g07350, Vradi07g07440, Vradi07g07800, Vradi07g07830, Vradi07g07940, Vradi07g08030, Vradi07g08230, Vradi07g08290, Vradi07g08350, Vradi07g08690, Vradi07g08810, Vradi07g09020, Vradi07g09120, Vradi07g09280, Vradi07g09300, Vradi07g09380, Vradi07g09510,
Vradi07g09560, Vradi07g09710, Vradi07g09930, Vradi07g10600, Vradi07g10680, Vradi07g10880, Vradi07g10950, Vradi07g11000, Vradi07g11190, Vradi07g11630, Vradi07g11680, Vradi07g11700, Vradi07g11770, Vradi07g11810, Vradi07g12160, Vradi07g12340, Vradi07g12380, Vradi07g12820, Vradi07g12840, Vradi07g12930, Vradi07g12970, Vradi07g13120, Vradi07g13170, Vradi07g13260, Vradi07g13430,
Vradi07g13490, Vradi07g13550, Vradi07g13850, Vradi07g13890, Vradi07g14410, Vradi07g14420, Vradi07g14470, Vradi07g14620, Vradi07g14700, Vradi07g14750, Vradi07g14860, Vradi07g14890, Vradi07g15090, Vradi07g15380, Vradi07g15920, Vradi07g15950, Vradi07g16080, Vradi07g16400, Vradi07g16650, Vradi07g16980, Vradi07g17000, Vradi07g17030, Vradi07g17150, Vradi07g17210, Vradi07g17260,
Vradi07g17370, Vradi07g17420, Vradi07g17580, Vradi07g17600, Vradi07g17670, Vradi07g18430, Vradi07g18460, Vradi07g18530, Vradi07g18860, Vradi07g19030, Vradi07g19070, Vradi07g19200, Vradi07g19220, Vradi07g19710, Vradi07g19850, Vradi07g19860, Vradi07g19900, Vradi07g20030, Vradi07g20210, Vradi07g20430, Vradi07g20650, Vradi07g20670, Vradi07g20770, Vradi07g20860, Vradi07g20870,
Vradi07g21010, Vradi07g21250, Vradi07g21430, Vradi07g21540, Vradi07g21850, Vradi07g21960, Vradi07g22040, Vradi07g22080, Vradi07g22110, Vradi07g22170, Vradi07g22380, Vradi07g22400, Vradi07g22640, Vradi07g22990, Vradi07g23070, Vradi07g23400, Vradi07g23480, Vradi07g23540, Vradi07g23740, Vradi07g23760, Vradi07g24060, Vradi07g24110, Vradi07g24200, Vradi07g24540, Vradi07g24560,
Vradi07g24990, Vradi07g25060, Vradi07g25110, Vradi07g25140, Vradi07g25210, Vradi07g25220, Vradi07g25290, Vradi07g25460, Vradi07g25570, Vradi07g25640, Vradi07g25850, Vradi07g25940, Vradi07g26110, Vradi07g26130, Vradi07g26560, Vradi07g26740, Vradi07g26760, Vradi07g26820, Vradi07g26900, Vradi07g26940, Vradi07g26950, Vradi07g26960, Vradi07g27310, Vradi07g27400, Vradi07g27520,
Vradi07g27660, Vradi07g27790, Vradi07g27840, Vradi07g28210, Vradi07g28810, Vradi07g28930, Vradi07g29100, Vradi07g29170, Vradi07g29440, Vradi07g29650, Vradi07g29740, Vradi07g29750, Vradi07g29820, Vradi07g29880, Vradi07g29930, Vradi07g29980, Vradi07g30010, Vradi07g30100, Vradi07g30130, Vradi07g30470, Vradi07g30520, Vradi07g30800, Vradi07g30940, Vradi07g31200, Vradi07g31460,
Vradi0825s00010, Vradi0871s00010, Vradi08g00160, Vradi08g00580, Vradi08g00690, Vradi08g01010, Vradi08g01040, Vradi08g01070, Vradi08g01100, Vradi08g01150, Vradi08g01280, Vradi08g01290, Vradi08g01320, Vradi08g01340, Vradi08g01440, Vradi08g01720, Vradi08g01810, Vradi08g01820, Vradi08g02060, Vradi08g02100, Vradi08g02200, Vradi08g02500, Vradi08g02550, Vradi08g02570, Vradi08g02940,
Vradi08g03240, Vradi08g03430, Vradi08g03590, Vradi08g03670, Vradi08g03920, Vradi08g03970, Vradi08g04080, Vradi08g04160, Vradi08g04450, Vradi08g04730, Vradi08g04770, Vradi08g05020, Vradi08g05250, Vradi08g05290, Vradi08g05350, Vradi08g05440, Vradi08g05560, Vradi08g05690, Vradi08g06220, Vradi08g06550, Vradi08g06790, Vradi08g06820, Vradi08g06880, Vradi08g07020, Vradi08g07680,
Vradi08g07740, Vradi08g07870, Vradi08g07980, Vradi08g08050, Vradi08g08070, Vradi08g08260, Vradi08g08370, Vradi08g08430, Vradi08g08590, Vradi08g08820, Vradi08g08990, Vradi08g09110, Vradi08g09130, Vradi08g09140, Vradi08g09210, Vradi08g09220, Vradi08g09340, Vradi08g09380, Vradi08g09560, Vradi08g09580, Vradi08g09950, Vradi08g10220, Vradi08g10230, Vradi08g10240, Vradi08g10290,
Vradi08g10530, Vradi08g10540, Vradi08g10660, Vradi08g10910, Vradi08g10940, Vradi08g10970, Vradi08g11660, Vradi08g12210, Vradi08g12440, Vradi08g12910, Vradi08g13230, Vradi08g13250, Vradi08g13320, Vradi08g13330, Vradi08g13540, Vradi08g13550, Vradi08g13820, Vradi08g13900, Vradi08g13930, Vradi08g14110, Vradi08g14150, Vradi08g14220, Vradi08g14330, Vradi08g14400, Vradi08g14470,
Vradi08g14520, Vradi08g14690, Vradi08g14770, Vradi08g14950, Vradi08g15200, Vradi08g15240, Vradi08g15920, Vradi08g16260, Vradi08g16310, Vradi08g16460, Vradi08g16580, Vradi08g16640, Vradi08g16740, Vradi08g16770, Vradi08g17130, Vradi08g17280, Vradi08g17940, Vradi08g18050, Vradi08g18140, Vradi08g18190, Vradi08g18570, Vradi08g19030, Vradi08g19170, Vradi08g19500, Vradi08g19540,
Vradi08g19550, Vradi08g19780, Vradi08g19900, Vradi08g20890, Vradi08g20950, Vradi08g20990, Vradi08g21080, Vradi08g21140, Vradi08g21590, Vradi08g21670, Vradi08g21830, Vradi08g22210, Vradi08g22330, Vradi08g22430, Vradi08g22660, Vradi08g23120, Vradi08g23310, Vradi09g00020, Vradi09g00280, Vradi09g00640, Vradi09g00940, Vradi09g01220, Vradi09g01410, Vradi09g01510, Vradi09g01680,
Vradi09g01810, Vradi09g02020, Vradi09g02310, Vradi09g02410, Vradi09g02560, Vradi09g02790, Vradi09g02910, Vradi09g02960, Vradi09g03080, Vradi09g03330, Vradi09g03350, Vradi09g03580, Vradi09g03710, Vradi09g03810, Vradi09g04490, Vradi09g04550, Vradi09g04630, Vradi09g04710, Vradi09g05200, Vradi09g05270, Vradi09g05280, Vradi09g05290, Vradi09g05370, Vradi09g05380, Vradi09g05400,
Vradi09g05690, Vradi09g06020, Vradi09g06160, Vradi09g06280, Vradi09g06360, Vradi09g06400, Vradi09g06570, Vradi09g06590, Vradi09g06610, Vradi09g06660, Vradi09g06710, Vradi09g06890, Vradi09g07040, Vradi09g07110, Vradi09g07160, Vradi09g07250, Vradi09g07600, Vradi09g07780, Vradi09g07850, Vradi09g07930, Vradi09g07980, Vradi09g08050, Vradi09g08130, Vradi09g08430, Vradi09g08470,
Vradi09g08610, Vradi09g08750, Vradi09g08850, Vradi09g08870, Vradi09g08920, Vradi09g09260, Vradi09g09430, Vradi09g09500, Vradi09g09600, Vradi09g09620, Vradi09g09660, Vradi09g09820, Vradi09g09860, Vradi09g09930, Vradi1089s00010, Vradi10g00070, Vradi10g00200, Vradi10g00500, Vradi10g00720, Vradi10g00840, Vradi10g01510, Vradi10g01610, Vradi10g01620, Vradi10g01890, Vradi10g02330,
Vradi10g02390, Vradi10g02480, Vradi10g02490, Vradi10g02790, Vradi10g02910, Vradi10g03170, Vradi10g03280, Vradi10g03920, Vradi10g03950, Vradi10g04000, Vradi10g04110, Vradi10g04290, Vradi10g04470, Vradi10g04540, Vradi10g04870, Vradi10g05000, Vradi10g05120, Vradi10g05320, Vradi10g05650, Vradi10g05870, Vradi10g06510, Vradi10g06550, Vradi10g06630, Vradi10g07070, Vradi10g07120,
Vradi10g07340, Vradi10g07370, Vradi10g07780, Vradi10g07870, Vradi10g07950, Vradi10g07960, Vradi10g08120, Vradi10g08410, Vradi10g09220, Vradi10g09270, Vradi10g09380, Vradi10g09420, Vradi10g10130, Vradi10g10300, Vradi10g10480, Vradi10g10680, Vradi10g10740, Vradi10g10780, Vradi10g10830, Vradi10g10860, Vradi10g11580, Vradi10g11730, Vradi10g11790, Vradi10g11800, Vradi10g12150,
Vradi10g12170, Vradi10g12330, Vradi10g12810, Vradi10g12950, Vradi10g13240, Vradi10g13290, Vradi10g13580, Vradi1137s00010, Vradi11g00170, Vradi11g00320, Vradi11g00680, Vradi11g00720, Vradi11g00840, Vradi11g01250, Vradi11g01460, Vradi11g01530, Vradi11g01880, Vradi11g02420, Vradi11g02720, Vradi11g02800, Vradi11g02890, Vradi11g02950, Vradi11g03270, Vradi11g03350, Vradi11g03530,
Vradi11g03550, Vradi11g03560, Vradi11g03710, Vradi11g04600, Vradi11g05250, Vradi11g05650, Vradi11g05730, Vradi11g05860, Vradi11g06060, Vradi11g06530, Vradi11g06540, Vradi11g06620, Vradi11g06660, Vradi11g06700, Vradi11g06710, Vradi11g07030, Vradi11g07210, Vradi11g07270, Vradi11g07410, Vradi11g07670, Vradi11g07680, Vradi11g07720, Vradi11g07830, Vradi11g07980, Vradi11g08190,
Vradi11g08630, Vradi11g08860, Vradi11g08870, Vradi11g08900, Vradi11g09090, Vradi11g09190, Vradi11g09420, Vradi11g09490, Vradi11g09630, Vradi11g09670, Vradi11g09770, Vradi11g09950, Vradi11g09960, Vradi11g10000, Vradi11g10020, Vradi11g10040, Vradi11g10060, Vradi11g10260, Vradi11g10420, Vradi11g10570, Vradi11g10640, Vradi11g10700, Vradi11g10970, Vradi11g11040, Vradi11g11120,
Vradi11g11170, Vradi11g11180, Vradi11g11290, Vradi11g11710, Vradi11g11720, Vradi11g11740, Vradi11g11750, Vradi11g11950, Vradi11g12050, Vradi11g12070, Vradi11g12200, Vradi11g12310, Vradi11g12920, Vradi11g12950, Vradi11g13020, Vradi11g13280, Vradi1393s00010, Vradi2291s00010
